MapMan bin: Protein modification > glycosylation > N-linked glycosylation > dolichol-phosphate-linked oligosaccharide precursor assembly > alpha-1,3-glucosyltransferase (ALG8)
Species: Secale cereale
Database: MapMan bin assignment (PLAZA 5.0)
Identifier: 18.1.1.4.10
Parent bin: Protein modification > glycosylation > N-linked glycosylation > dolichol-phosphate-linked oligosaccharide precursor assembly

Genes assigned to this bin (2):
- GWHGASIY032541
- GWHGASIY032556
